# Carbohydrate metabolism > nucleotide sugar biosynthesis > UDP-D-xylose biosynthesis > UDP-D-glucuronic acid decarboxylase

Organism: Prasinoderma coloniale
Source: MapMan bin assignment (PLAZA 5.0)

Genes assigned to this bin (1):
- PRCOL_00003082

Identifier: 3.13.5.1
Parent bin: Carbohydrate metabolism > nucleotide sugar biosynthesis > UDP-D-xylose biosynthesis
